Organism: Actinidia chinensis
Source: MapMan bin assignment (PLAZA 5.0)

Genes assigned to this bin (2):
- Actinidia11385
- Actinidia39943

MapMan bin: Chromatin organisation > post-translational histone modification > histone lysine methylation > class-I histone methyltransferase activities > PRC2 histone methylation complex > associated protein factors > chromatin-silencing modulator (BLI)
Identifier: 12.3.3.2.1.2.3
Parent bin: Chromatin organisation > post-translational histone modification > histone lysine methylation > class-I histone methyltransferase activities > PRC2 histone methylation complex > associated protein factors
